Glycolysis in Pseudolactococcus laudensis

Class: Carbohydrate degradation. Proteins placed by automatic annotation (unreviewed entries).

Sub-pathway: D-glyceraldehyde 3-phosphate and glycerone phosphate from D-glucose
Step 2 of 4: glucose-6-phosphate isomerase (EC 5.3.1.9). Genes: pgi (HZR21_01525, A0A7V8SJ01)
  alpha-D-glucose 6-phosphate = beta-D-fructose 6-phosphate [RHEA:11816]
Step 3 of 4: 6-phosphofructokinase (EC 2.7.1.11). Genes: pfkA (HZR21_05645, A0A7V8N0T7)
  beta-D-fructose 6-phosphate + ATP = beta-D-fructose 1,6-bisphosphate + ADP + H(+) [RHEA:16109]

Sub-pathway: D-glyceraldehyde 3-phosphate from glycerone phosphate
Step 1 of 1: triose-phosphate isomerase (EC 5.3.1.1). Genes: tpiA (HZR21_01090, A0A7V8MZ59)
  D-glyceraldehyde 3-phosphate = dihydroxyacetone phosphate [RHEA:18585]

Sub-pathway: pyruvate from D-glyceraldehyde 3-phosphate
Step 2 of 5: phosphoglycerate kinase (EC 2.7.2.3). Genes: pgk (HZR21_01985, A0A7V8MZN3)
  (2R)-3-phosphoglycerate + ATP = (2R)-3-phospho-glyceroyl phosphate + ADP [RHEA:14801]
Step 3 of 5: phosphoglycerate mutase (2,3-diphosphoglycerate-dependent) (EC 5.4.2.11); phosphoglycerate mutase (2,3-diphosphoglycerate-independent) (EC 5.4.2.12). Genes: gpmA (HZR21_01210, A0A7V8SIX8)
  (2R)-2-phosphoglycerate = (2R)-3-phosphoglycerate [RHEA:15901]
Step 4 of 5: phosphopyruvate hydratase (EC 4.2.1.11). Genes: eno (HZR21_04125, A0A7V8N0F0)
  (2R)-2-phosphoglycerate = phosphoenolpyruvate + H2O [RHEA:10164]
Step 5 of 5: pyruvate kinase (EC 2.7.1.40). Genes: pyk (HZR21_05640, A0A7V8N117)
  pyruvate + ATP = phosphoenolpyruvate + ADP + H(+) [RHEA:18157]
